(R,R)-butane-2,3-diol biosynthesis in Fusarium graminearum PH-1

Class: Polyol metabolism. Proteins placed by automatic annotation (unreviewed entries).

Sub-pathway: (R,R)-butane-2,3-diol from pyruvate
Step 2 of 3: acetolactate decarboxylase (EC 4.1.1.5). Genes: FGRAMPH1_01T21441 (I1S332)
  (2S)-2-acetolactate + H(+) = (R)-acetoin + CO2 [RHEA:21580]
